MapMan bin: Multi-process regulation > phosphatidylinositol and inositol phosphate system
Species: Calamus simplicifolius
Database: MapMan bin assignment (PLAZA 5.0)
Identifier: 27.5
Parent bin: Multi-process regulation
Child terms with annotated genes: Multi-process regulation > phosphatidylinositol and inositol phosphate system > biosynthesis (60); Multi-process regulation > phosphatidylinositol and inositol phosphate system > degradation (49)

Multi-process regulation > phosphatidylinositol and inositol phosphate system > biosynthesis (60):
CALSI_Maker00024704 CALSI_Maker00011679 CALSI_Maker00043071 CALSI_Maker00005343 CALSI_Maker00045261 CALSI_Maker00021586 CALSI_Maker00013176 CALSI_Maker00034471 CALSI_Maker00042412 CALSI_Maker00036822 CALSI_Maker00029791 CALSI_Maker00007761 CALSI_Maker00031150 CALSI_Maker00027209 CALSI_Maker00034624 CALSI_Maker00000574 CALSI_Maker00025632 CALSI_Maker00030784 CALSI_Maker00040041 CALSI_Maker00029081 CALSI_Maker00031778 CALSI_Maker00033714 CALSI_Maker00014013 CALSI_Maker00018349 CALSI_Maker00032932
CALSI_Maker00011973 CALSI_Maker00030105 CALSI_Maker00022629 CALSI_Maker00003455 CALSI_Maker00040586 CALSI_Maker00020691 CALSI_Maker00030116 CALSI_Maker00031163 CALSI_Maker00032502 CALSI_Maker00036288 CALSI_Maker00049876 CALSI_Maker00031302 CALSI_Maker00048218 CALSI_Maker00001088 CALSI_Maker00036203 CALSI_Maker00016059 CALSI_Maker00008951 CALSI_Maker00011150 CALSI_Maker00031777 CALSI_Maker00015178 CALSI_Maker00016097 CALSI_Maker00042835 CALSI_Maker00011892 CALSI_Maker00030783 CALSI_Maker00023913
CALSI_Maker00023524 CALSI_Maker00008674 CALSI_Maker00014962 CALSI_Maker00032955 CALSI_Maker00040552 CALSI_Maker00016636 CALSI_Maker00026839 CALSI_Maker00015318 CALSI_Maker00001217 CALSI_Maker00037361

Multi-process regulation > phosphatidylinositol and inositol phosphate system > degradation (49):
CALSI_Maker00000906 CALSI_Maker00001929 CALSI_Maker00002019 CALSI_Maker00002606 CALSI_Maker00004121 CALSI_Maker00004376 CALSI_Maker00004757 CALSI_Maker00005064 CALSI_Maker00005560 CALSI_Maker00005561 CALSI_Maker00005565 CALSI_Maker00005677 CALSI_Maker00012763 CALSI_Maker00013602 CALSI_Maker00017088 CALSI_Maker00019002 CALSI_Maker00023322 CALSI_Maker00024516 CALSI_Maker00025689 CALSI_Maker00027248 CALSI_Maker00027391 CALSI_Maker00028475 CALSI_Maker00028947 CALSI_Maker00029219 CALSI_Maker00029226
CALSI_Maker00029241 CALSI_Maker00032333 CALSI_Maker00032731 CALSI_Maker00033586 CALSI_Maker00035082 CALSI_Maker00037575 CALSI_Maker00037578 CALSI_Maker00038083 CALSI_Maker00038187 CALSI_Maker00039374 CALSI_Maker00039622 CALSI_Maker00039859 CALSI_Maker00040007 CALSI_Maker00040694 CALSI_Maker00040913 CALSI_Maker00042504 CALSI_Maker00042783 CALSI_Maker00042790 CALSI_Maker00044877 CALSI_Maker00046080 CALSI_Maker00046791 CALSI_Maker00046902 CALSI_Maker00047388 CALSI_Maker00049200
